DTDP-L-rhamnose biosynthesis in Spirochaeta lutea

Class: Carbohydrate biosynthesis. Proteins placed by automatic annotation (unreviewed entries).

Member: dTDP-4-dehydrorhamnose 3,5-epimerase (EC 5.1.3.13). Genes: DC28_12780 (A0A098QTQ1)
  dTDP-4-dehydro-6-deoxy-alpha-D-glucose = dTDP-4-dehydro-beta-L-rhamnose [RHEA:16969]
